Proqueforti (Penicillium-GEMs): Fatty acid elongation
Organism: Penicillium roqueforti
3 reactions and 3 genes.
The model file names no subsystems; reactions are grouped by the subsystem or pathway that their identifiers have in BiGG, VMH, KEGG or MetaCyc, so a group may be only a fragment of its pathway.

1. no name ENZRXN3O-10807
   H+ + NADPH + a trans-2-enoyl-CoA → NADP+ + a 2,3,4-saturated fatty acyl CoA  (CCO-CYTOSOL)
   Genes: LCP9604111_6058 [PROQFM164_S03g001651]

2. no name RXN-16560
   myristoyl-CoA + acetyl-CoA ⇌ 3-oxo-palmitoyl-CoA + CoA  (CCO-CYTOSOL)
   Genes: PROQFM164_S01g002338 or PROQFM164_S02g001840

3. hexanoyl-CoA C-acyltransferase
   hexanoyl-CoA + acetyl-CoA ⇌ 3-oxooctanoyl-CoA + CoA  (CCO-CYTOSOL)
   Genes: PROQFM164_S01g002338 or PROQFM164_S02g001840

Genes: LCP9604111_6058, PROQFM164_S01g002338, PROQFM164_S02g001840